L-homocysteine biosynthesis in Oharaeibacter diazotrophicus

Class: Amino-acid biosynthesis. Proteins placed by automatic annotation (unreviewed entries).

Sub-pathway: L-homocysteine from S-adenosyl-L-homocysteine
Step 1 of 1: adenosylhomocysteinase (EC 3.13.2.1). Genes: ahcY (EDD54_2920, A0A4R6RDW1)
  S-adenosyl-L-homocysteine + H2O = L-homocysteine + adenosine [RHEA:21708]
